Organism: Carpinus fangiana
Source: MapMan bin assignment (PLAZA 5.0)

Genes assigned to this bin (2):
- Cfa011787
- Cfa017103

MapMan bin: External stimuli response > pathogen > defense mechanisms > WRKY33-dependent plant immunity > transcription factor (WRKY33)
Identifier: 26.9.3.3.1
Parent bin: External stimuli response > pathogen > defense mechanisms > WRKY33-dependent plant immunity
